Na+-translocating Fd:NADH oxidoreductase in Magnetospira QH-2

Genome GCF_000968135.1 (Alphaproteobacteria); 6 of 6 orthologous groups present.

- RnfA, Na+-translocating ferredoxin:NAD+ oxidoreductase RNF, RnfA subunit (COG4657; EC 7.2.1.2): MGMAQ_RS04640 (WP_046020622.1, 193 aa)
  2 reduced [2Fe-2S]-[ferredoxin] + Na(+)(in) + NAD(+) + H(+) = 2 oxidized [2Fe-2S]-[ferredoxin] + Na(+)(out) + NADH
- RnfB, Na+-translocating ferredoxin:NAD+ oxidoreductase RNF, RnfB subunit (COG2878; EC 7.2.1.2): MGMAQ_RS04645 (WP_046020623.1, 181 aa)
  2 reduced [2Fe-2S]-[ferredoxin] + Na(+)(in) + NAD(+) + H(+) = 2 oxidized [2Fe-2S]-[ferredoxin] + Na(+)(out) + NADH
- RnfC, Na+-translocating ferredoxin:NAD+ oxidoreductase  RNF, RnfC subunit (COG4656; EC 7.2.1.2): MGMAQ_RS04650 (WP_046020624.1, 511 aa)
  2 reduced [2Fe-2S]-[ferredoxin] + Na(+)(in) + NAD(+) + H(+) = 2 oxidized [2Fe-2S]-[ferredoxin] + Na(+)(out) + NADH
- RnfD, Na+-translocating ferredoxin:NAD+ oxidoreductase  RNF, RnfD subunit (COG4658; EC 7.2.1.2): MGMAQ_RS04655 (WP_046020625.1, 359 aa)
  2 reduced [2Fe-2S]-[ferredoxin] + Na(+)(in) + NAD(+) + H(+) = 2 oxidized [2Fe-2S]-[ferredoxin] + Na(+)(out) + NADH
- RnfE, Na+-translocating ferredoxin:NAD+ oxidoreductase  RNF, RnfE subunit (COG4660; EC 7.2.1.2): MGMAQ_RS04665 (WP_046020627.1, 229 aa)
  2 reduced [2Fe-2S]-[ferredoxin] + Na(+)(in) + NAD(+) + H(+) = 2 oxidized [2Fe-2S]-[ferredoxin] + Na(+)(out) + NADH
- RnfG, Na+-translocating ferredoxin:NAD+ oxidoreductase RNF, RnfG subunit (COG4659; EC 7.2.1.2): MGMAQ_RS04660 (WP_046020626.1, 211 aa)
  2 reduced [2Fe-2S]-[ferredoxin] + Na(+)(in) + NAD(+) + H(+) = 2 oxidized [2Fe-2S]-[ferredoxin] + Na(+)(out) + NADH
